Protein modification > cysteine disulfide formation > mitochondrion > sulfhydryl oxidase (ERV1)
Oryza brachyantha, MapMan bin assignment (PLAZA 5.0)

Identifier: 18.12.3.1
Parent bin: Protein modification > cysteine disulfide formation > mitochondrion

Genes assigned to this bin (1):
- OB03G17950
